Zfand3
Organism: Mus musculus (translated from human by orthology)
Identifier: Q497H0
Protein name: AN1-type zinc finger protein 3

Regulation collected from pathway and interaction resources:
- Binding partners, no direction known: Golm1 [HPRD, SPIKE; PMID 16169070]